# Fatty acid biosynthesis - Pasteurella multocida ATCC 43137
KEGG pathway pmul00061
Organism: Pasteurella multocida ATCC 43137 (Prokaryotes > Bacteria > other Gammaproteobacteria > Pasteurella)
Projected from a reference pathway through KEGG orthologs, so not all of it need apply to this organism.
Class: Metabolism > Lipid metabolism

Fatty acid biosynthesis, elongation (module M00083, complete in this genome)
1) Acetyl-[acyl-carrier protein] + Malonyl-[acyl-carrier protein] => Acetoacetyl-[acp]. Acetyl-[acyl-carrier protein] + Malonyl-[acyl-carrier protein] <=> Acetoacetyl-[acp] + CO2 + Acyl-carrier protein (R04355, EC 2.3.1.41). Catalysed by 3-oxoacyl-[acyl-carrier-protein] synthase I: DR93_1113.
2) Acetoacetyl-[acp] <=> (3R)-3-Hydroxybutanoyl-[acyl-carrier protein]. (3R)-3-Hydroxybutanoyl-[acyl-carrier protein] + NADP+ <=> Acetoacetyl-[acp] + NADPH + H+ (R04533, EC 1.1.1.100). Catalysed by 3-oxoacyl-[acyl-carrier protein] reductase: fabG (DR93_18).
3) (3R)-3-Hydroxybutanoyl-[acyl-carrier protein] <=> But-2-enoyl-[acyl-carrier protein]. (3R)-3-Hydroxybutanoyl-[acyl-carrier protein] <=> But-2-enoyl-[acyl-carrier protein] + H2O (R04428, EC 4.2.1.59). Catalysed by 3-hydroxyacyl-[acyl-carrier protein] dehydratase / trans-2-decenoyl-[acyl-carrier protein] isomerase: fabA (DR93_1264); 3-hydroxyacyl-[acyl-carrier-protein] dehydratase: fabZ (DR93_2104).
4) But-2-enoyl-[acyl-carrier protein] <=> Butyryl-[acp]. Butyryl-[acp] + NAD+ <=> But-2-enoyl-[acyl-carrier protein] + NADH + H+ (R04429, EC 1.3.1.9). Catalysed by enoyl-[acyl-carrier protein] reductase I: fabI (DR93_1884). Alternatively: Butyryl-[acp] + NADP+ <=> But-2-enoyl-[acyl-carrier protein] + NADPH + H+ (R04430, EC 1.3.1.10). Catalysed by enoyl-[acyl-carrier protein] reductase I: fabI.
5) Butyryl-[acp] + Malonyl-[acyl-carrier protein] => 3-Oxohexanoyl-[acp]. Butyryl-[acp] + Malonyl-[acyl-carrier protein] <=> 3-Oxohexanoyl-[acp] + CO2 + Acyl-carrier protein (R04952, EC 2.3.1.41). Catalysed by 3-oxoacyl-[acyl-carrier-protein] synthase I: DR93_1113.
6) 3-Oxohexanoyl-[acp] <=> (3R)-3-Hydroxyhexanoyl-[acyl-carrier protein]. (3R)-3-Hydroxyhexanoyl-[acyl-carrier protein] + NADP+ <=> 3-Oxohexanoyl-[acp] + NADPH + H+ (R04953, EC 1.1.1.100). Catalysed by 3-oxoacyl-[acyl-carrier protein] reductase: fabG.
7) (3R)-3-Hydroxyhexanoyl-[acyl-carrier protein] <=> trans-Hex-2-enoyl-[acp]. (3R)-3-Hydroxyhexanoyl-[acyl-carrier protein] <=> trans-Hex-2-enoyl-[acp] + H2O (R04954, EC 4.2.1.59). Catalysed by 3-hydroxyacyl-[acyl-carrier protein] dehydratase / trans-2-decenoyl-[acyl-carrier protein] isomerase: fabA; 3-hydroxyacyl-[acyl-carrier-protein] dehydratase: fabZ.
8) trans-Hex-2-enoyl-[acp] <=> Hexanoyl-[acp]. Hexanoyl-[acp] + NAD+ <=> trans-Hex-2-enoyl-[acp] + NADH + H+ (R04955, EC 1.3.1.9). Catalysed by enoyl-[acyl-carrier protein] reductase I: fabI. Alternatively: Hexanoyl-[acp] + NADP+ <=> trans-Hex-2-enoyl-[acp] + NADPH + H+ (R04956, EC 1.3.1.10). Catalysed by enoyl-[acyl-carrier protein] reductase I: fabI.
9) Hexanoyl-[acp] + Malonyl-[acyl-carrier protein] => 3-Oxooctanoyl-[acp]. Hexanoyl-[acp] + Malonyl-[acyl-carrier protein] <=> 3-Oxooctanoyl-[acp] + CO2 + Acyl-carrier protein (R04957, EC 2.3.1.41). Catalysed by 3-oxoacyl-[acyl-carrier-protein] synthase I: DR93_1113.
10) 3-Oxooctanoyl-[acp] <=> (3R)-3-Hydroxyoctanoyl-[acyl-carrier protein]. (3R)-3-Hydroxyoctanoyl-[acyl-carrier protein] + NADP+ <=> 3-Oxooctanoyl-[acp] + NADPH + H+ (R04536, EC 1.1.1.100). Catalysed by 3-oxoacyl-[acyl-carrier protein] reductase: fabG.
11) (3R)-3-Hydroxyoctanoyl-[acyl-carrier protein] <=> trans-Oct-2-enoyl-[acp]. (3R)-3-Hydroxyoctanoyl-[acyl-carrier protein] <=> trans-Oct-2-enoyl-[acp] + H2O (R04537, EC 4.2.1.59). Catalysed by 3-hydroxyacyl-[acyl-carrier protein] dehydratase / trans-2-decenoyl-[acyl-carrier protein] isomerase: fabA; 3-hydroxyacyl-[acyl-carrier-protein] dehydratase: fabZ.
12) trans-Oct-2-enoyl-[acp] <=> Octanoyl-[acp]. Octanoyl-[acp] + NAD+ <=> trans-Oct-2-enoyl-[acp] + NADH + H+ (R04958, EC 1.3.1.9). Catalysed by enoyl-[acyl-carrier protein] reductase I: fabI. Alternatively: Octanoyl-[acp] + NADP+ <=> trans-Oct-2-enoyl-[acp] + NADPH + H+ (R04959, EC 1.3.1.10). Catalysed by enoyl-[acyl-carrier protein] reductase I: fabI.
13) Octanoyl-[acp] + Malonyl-[acyl-carrier protein] => 3-Oxodecanoyl-[acp]. Octanoyl-[acp] + Malonyl-[acyl-carrier protein] <=> 3-Oxodecanoyl-[acp] + CO2 + Acyl-carrier protein (R04960, EC 2.3.1.41). Catalysed by 3-oxoacyl-[acyl-carrier-protein] synthase I: DR93_1113.
14) 3-Oxodecanoyl-[acp] <=> (3R)-3-Hydroxydecanoyl-[acyl-carrier protein]. (3R)-3-Hydroxydecanoyl-[acyl-carrier protein] + NADP+ <=> 3-Oxodecanoyl-[acp] + NADPH (R04534, EC 1.1.1.100). Catalysed by 3-oxoacyl-[acyl-carrier protein] reductase: fabG.
15) (3R)-3-Hydroxydecanoyl-[acyl-carrier protein] <=> trans-Dec-2-enoyl-[acp]. (3R)-3-Hydroxydecanoyl-[acyl-carrier protein] <=> trans-Dec-2-enoyl-[acp] + H2O (R04535, EC 4.2.1.59). Catalysed by 3-hydroxyacyl-[acyl-carrier protein] dehydratase / trans-2-decenoyl-[acyl-carrier protein] isomerase: fabA; 3-hydroxyacyl-[acyl-carrier-protein] dehydratase: fabZ.
16) trans-Dec-2-enoyl-[acp] <=> Decanoyl-[acp]. Decanoyl-[acp] + NAD+ <=> trans-Dec-2-enoyl-[acp] + NADH + H+ (R04961, EC 1.3.1.9). Catalysed by enoyl-[acyl-carrier protein] reductase I: fabI. Alternatively: Decanoyl-[acp] + NADP+ <=> trans-Dec-2-enoyl-[acp] + NADPH + H+ (R04962, EC 1.3.1.10). Catalysed by enoyl-[acyl-carrier protein] reductase I: fabI.
17) Decanoyl-[acp] + Malonyl-[acyl-carrier protein] => 3-Oxododecanoyl-[acp]. Decanoyl-[acp] + Malonyl-[acyl-carrier protein] <=> 3-Oxododecanoyl-[acp] + CO2 + Acyl-carrier protein (R04963, EC 2.3.1.41). Catalysed by 3-oxoacyl-[acyl-carrier-protein] synthase I: DR93_1113.
18) 3-Oxododecanoyl-[acp] <=> (3R)-3-Hydroxydodecanoyl-[acyl-carrier protein]. (3R)-3-Hydroxydodecanoyl-[acyl-carrier protein] + NADP+ <=> 3-Oxododecanoyl-[acp] + NADPH + H+ (R04964, EC 1.1.1.100). Catalysed by 3-oxoacyl-[acyl-carrier protein] reductase: fabG.
19) (3R)-3-Hydroxydodecanoyl-[acyl-carrier protein] <=> trans-Dodec-2-enoyl-[acp]. (3R)-3-Hydroxydodecanoyl-[acyl-carrier protein] <=> trans-Dodec-2-enoyl-[acp] + H2O (R04965, EC 4.2.1.59). Catalysed by 3-hydroxyacyl-[acyl-carrier protein] dehydratase / trans-2-decenoyl-[acyl-carrier protein] isomerase: fabA; 3-hydroxyacyl-[acyl-carrier-protein] dehydratase: fabZ.
20) trans-Dodec-2-enoyl-[acp] <=> Dodecanoyl-[acyl-carrier protein]. Dodecanoyl-[acyl-carrier protein] + NAD+ <=> trans-Dodec-2-enoyl-[acp] + NADH + H+ (R04724, EC 1.3.1.9). Catalysed by enoyl-[acyl-carrier protein] reductase I: fabI. Alternatively: Dodecanoyl-[acyl-carrier protein] + NADP+ <=> trans-Dodec-2-enoyl-[acp] + NADPH + H+ (R04725, EC 1.3.1.10). Catalysed by enoyl-[acyl-carrier protein] reductase I: fabI.
21) Dodecanoyl-[acyl-carrier protein] + Malonyl-[acyl-carrier protein] => 3-Oxotetradecanoyl-[acp]. Dodecanoyl-[acyl-carrier protein] + Malonyl-[acyl-carrier protein] <=> 3-Oxotetradecanoyl-[acp] + CO2 + Acyl-carrier protein (R04726, EC 2.3.1.41). Catalysed by 3-oxoacyl-[acyl-carrier-protein] synthase I: DR93_1113.
22) 3-Oxotetradecanoyl-[acp] <=> (3R)-3-Hydroxytetradecanoyl-[acyl-carrier protein]. (3R)-3-Hydroxytetradecanoyl-[acyl-carrier protein] + NADP+ <=> 3-Oxotetradecanoyl-[acp] + NADPH + H+ (R04566, EC 1.1.1.100). Catalysed by 3-oxoacyl-[acyl-carrier protein] reductase: fabG.
23) (3R)-3-Hydroxytetradecanoyl-[acyl-carrier protein] <=> trans-Tetradec-2-enoyl-[acp]. (3R)-3-Hydroxytetradecanoyl-[acyl-carrier protein] <=> trans-Tetradec-2-enoyl-[acp] + H2O (R04568, EC 4.2.1.59). Catalysed by 3-hydroxyacyl-[acyl-carrier protein] dehydratase / trans-2-decenoyl-[acyl-carrier protein] isomerase: fabA; 3-hydroxyacyl-[acyl-carrier-protein] dehydratase: fabZ.
24) trans-Tetradec-2-enoyl-[acp] <=> Tetradecanoyl-[acp]. Tetradecanoyl-[acp] + NAD+ <=> trans-Tetradec-2-enoyl-[acp] + NADH + H+ (R04966, EC 1.3.1.9). Catalysed by enoyl-[acyl-carrier protein] reductase I: fabI. Alternatively: Tetradecanoyl-[acp] + NADP+ <=> trans-Tetradec-2-enoyl-[acp] + NADPH + H+ (R04967, EC 1.3.1.10). Catalysed by enoyl-[acyl-carrier protein] reductase I: fabI.
25) Tetradecanoyl-[acp] + Malonyl-[acyl-carrier protein] => 3-Oxohexadecanoyl-[acp]. Tetradecanoyl-[acp] + Malonyl-[acyl-carrier protein] <=> 3-Oxohexadecanoyl-[acp] + CO2 + Acyl-carrier protein (R04968, EC 2.3.1.41). Catalysed by 3-oxoacyl-[acyl-carrier-protein] synthase I: DR93_1113.
26) 3-Oxohexadecanoyl-[acp] <=> (3R)-3-Hydroxypalmitoyl-[acyl-carrier protein]. (3R)-3-Hydroxypalmitoyl-[acyl-carrier protein] + NADP+ <=> 3-Oxohexadecanoyl-[acp] + NADPH + H+ (R04543, EC 1.1.1.100). Catalysed by 3-oxoacyl-[acyl-carrier protein] reductase: fabG.
27) (3R)-3-Hydroxypalmitoyl-[acyl-carrier protein] <=> trans-Hexadec-2-enoyl-[acp]. (3R)-3-Hydroxypalmitoyl-[acyl-carrier protein] <=> trans-Hexadec-2-enoyl-[acp] + H2O (R04544, EC 4.2.1.59). Catalysed by 3-hydroxyacyl-[acyl-carrier protein] dehydratase / trans-2-decenoyl-[acyl-carrier protein] isomerase: fabA; 3-hydroxyacyl-[acyl-carrier-protein] dehydratase: fabZ.
28) trans-Hexadec-2-enoyl-[acp] <=> Hexadecanoyl-[acp]. Hexadecanoyl-[acp] + NAD+ <=> trans-Hexadec-2-enoyl-[acp] + NADH + H+ (R04969, EC 1.3.1.9). Catalysed by enoyl-[acyl-carrier protein] reductase I: fabI. Alternatively: Hexadecanoyl-[acp] + NADP+ <=> trans-Hexadec-2-enoyl-[acp] + NADPH + H+ (R04970, EC 1.3.1.10). Catalysed by enoyl-[acyl-carrier protein] reductase I: fabI.

Fatty acid biosynthesis, initiation (module M00082, complete in this genome)
1) Acetyl-CoA <=> Malonyl-CoA. ATP + Acetyl-CoA + HCO3- <=> ADP + Orthophosphate + Malonyl-CoA (R00742, EC 6.4.1.2). Catalysed by acetyl-CoA carboxylase, biotin carboxylase subunit: accC (DR93_873); acetyl-CoA carboxylase carboxyl transferase subunit alpha: accA (DR93_1770); acetyl-CoA carboxylase carboxyl transferase subunit beta: accD (DR93_1466); acetyl-CoA carboxylase biotin carboxyl carrier protein: accB (DR93_872).
2) Malonyl-CoA => Malonyl-[acyl-carrier protein]. Malonyl-CoA + Acyl-carrier protein <=> CoA + Malonyl-[acyl-carrier protein] (R01626, EC 2.3.1.39). Catalysed by [acyl-carrier-protein] S-malonyltransferase: fabD (DR93_19).
3) From the substrate of step 1: Acetyl-CoA => Acetyl-[acyl-carrier protein]. Reaction R01624. No gene is listed for this step.
4) Acetyl-[acyl-carrier protein] + Malonyl-[acyl-carrier protein] => Acetoacetyl-[acp]. Reaction R04355 (DR93_1113), as in step 1 of module M00083.
  Alternative to steps 3-4: Acetyl-CoA + Malonyl-[acyl-carrier protein] => Acetoacetyl-[acp]. Acetyl-CoA + Malonyl-[acyl-carrier protein] <=> Acetoacetyl-[acp] + CoA + CO2 (R10707, EC 2.3.1.180). Catalysed by 3-oxoacyl-[acyl-carrier-protein] synthase III: fabH (DR93_20).

Further reactions
  Hexadecanoic acid => Palmitoyl-CoA. ATP + Hexadecanoic acid + CoA <=> AMP + Palmitoyl-CoA + Diphosphate (R01280, EC 6.2.1.3). Catalysed by long-chain-fatty-acid---CoA ligase: DR93_1057, DR93_1537.
  Acyl-[acyl-carrier protein] + Malonyl-[acyl-carrier protein] => 3-Oxoacyl-[acyl-carrier protein]. Acyl-[acyl-carrier protein] + Malonyl-[acyl-carrier protein] <=> 3-Oxoacyl-[acyl-carrier protein] + CO2 + Acyl-carrier protein (R02768, EC 2.3.1.41). Catalysed by 3-oxoacyl-[acyl-carrier-protein] synthase I: DR93_1113.
  3-Oxoacyl-[acyl-carrier protein] <=> (3R)-3-Hydroxyacyl-[acyl-carrier protein]. (3R)-3-Hydroxyacyl-[acyl-carrier protein] + NADP+ <=> 3-Oxoacyl-[acyl-carrier protein] + NADPH + H+ (R02767, EC 1.1.1.100). Catalysed by 3-oxoacyl-[acyl-carrier protein] reductase: fabG.
  (3R)-3-Hydroxyacyl-[acyl-carrier protein] <=> trans-2,3-Dehydroacyl-[acyl-carrier protein]. (3R)-3-Hydroxyacyl-[acyl-carrier protein] <=> trans-2,3-Dehydroacyl-[acyl-carrier protein] + H2O (R10208, EC 4.2.1.59). Catalysed by 3-hydroxyacyl-[acyl-carrier protein] dehydratase / trans-2-decenoyl-[acyl-carrier protein] isomerase: fabA; 3-hydroxyacyl-[acyl-carrier-protein] dehydratase: fabZ.
  trans-2,3-Dehydroacyl-[acyl-carrier protein] <=> Acyl-[acyl-carrier protein]. Acyl-[acyl-carrier protein] + NAD+ <=> trans-2,3-Dehydroacyl-[acyl-carrier protein] + NADH + H+ (R01403, EC 1.3.1.9). Catalysed by enoyl-[acyl-carrier protein] reductase I: fabI.
  trans-2,3-Dehydroacyl-[acyl-carrier protein] <=> Acyl-[acyl-carrier protein]. Acyl-[acyl-carrier protein] + NADP+ <=> trans-2,3-Dehydroacyl-[acyl-carrier protein] + NADPH + H+ (R01404, EC 1.3.1.10). Catalysed by enoyl-[acyl-carrier protein] reductase I: fabI.
  Hexadecanoyl-[acp] + Malonyl-[acyl-carrier protein] => 3-Oxostearoyl-[acp]. Hexadecanoyl-[acp] + Malonyl-[acyl-carrier protein] <=> 3-Oxostearoyl-[acp] + Acyl-carrier protein + CO2 (R07762, EC 2.3.1.41). Catalysed by 3-oxoacyl-[acyl-carrier-protein] synthase I: DR93_1113.
  3-Oxostearoyl-[acp] <=> (3R)-3-Hydroxyoctadecanoyl-[acyl-carrier protein]. 3-Oxostearoyl-[acp] + NADPH + H+ <=> (3R)-3-Hydroxyoctadecanoyl-[acyl-carrier protein] + NADP+ (R07763, EC 1.1.1.100). Catalysed by 3-oxoacyl-[acyl-carrier protein] reductase: fabG.
  (3R)-3-Hydroxyoctadecanoyl-[acyl-carrier protein] <=> (2E)-Octadecenoyl-[acp]. (3R)-3-Hydroxyoctadecanoyl-[acyl-carrier protein] <=> (2E)-Octadecenoyl-[acp] + H2O (R07764, EC 2.3.1.-, 4.2.1.-). Catalysed by 3-hydroxyacyl-[acyl-carrier-protein] dehydratase: fabZ.
  (2E)-Octadecenoyl-[acp] <=> Octadecanoyl-[acyl-carrier protein]. (2E)-Octadecenoyl-[acp] + NADH + H+ <=> Octadecanoyl-[acyl-carrier protein] + NAD+ (R07765, EC 1.3.1.9). Catalysed by enoyl-[acyl-carrier protein] reductase I: fabI.
  trans-Dec-2-enoyl-[acp] <=> cis-Dec-3-enoyl-[acp] (R07639, EC 5.3.3.14). Catalysed by 3-hydroxyacyl-[acyl-carrier protein] dehydratase / trans-2-decenoyl-[acyl-carrier protein] isomerase: fabA.
  Long-chain fatty acid => Long-chain acyl-CoA. ATP + Long-chain fatty acid + CoA <=> AMP + Diphosphate + Long-chain acyl-CoA (R00390, EC 6.2.1.3). Catalysed by long-chain-fatty-acid---CoA ligase: DR93_1057, DR93_1537.

Compounds on the reference map, across all species
Acetyl-CoA; Malonyl-CoA; Palmitoyl-CoA; Acyl-[acyl-carrier protein]; Acyl-carrier protein; Hexadecanoic acid; Malonate; Long-chain fatty acid; 3-Oxoacyl-[acyl-carrier protein]; trans-2,3-Dehydroacyl-[acyl-carrier protein]; (9Z)-Octadecenoic acid; Oleoyl-[acyl-carrier protein]; Malonyl-[acyl-carrier protein]; (3R)-3-Hydroxyacyl-[acyl-carrier protein]; Octadecanoic acid; Decanoic acid; Dodecanoic acid; Long-chain acyl-CoA; Acetyl-[acyl-carrier protein]; Octadecanoyl-[acyl-carrier protein]; cis-Dec-3-enoyl-[acp]; But-2-enoyl-[acyl-carrier protein]; (3R)-3-Hydroxybutanoyl-[acyl-carrier protein]; (3R)-3-Hydroxydecanoyl-[acyl-carrier protein]; (3R)-3-Hydroxyoctanoyl-[acyl-carrier protein]; (3R)-3-Hydroxypalmitoyl-[acyl-carrier protein]; (3R)-3-Hydroxytetradecanoyl-[acyl-carrier protein]; Dodecanoyl-[acyl-carrier protein]; Acetoacetyl-[acp]; Butyryl-[acp]; 3-Oxohexanoyl-[acp]; (3R)-3-Hydroxyhexanoyl-[acyl-carrier protein]; trans-Hex-2-enoyl-[acp]; Hexanoyl-[acp]; 3-Oxooctanoyl-[acp]; trans-Oct-2-enoyl-[acp]; Octanoyl-[acp]; 3-Oxodecanoyl-[acp]; trans-Dec-2-enoyl-[acp]; Decanoyl-[acp]; 3-Oxododecanoyl-[acp]; (3R)-3-Hydroxydodecanoyl-[acyl-carrier protein]; trans-Dodec-2-enoyl-[acp]; 3-Oxotetradecanoyl-[acp]; trans-Tetradec-2-enoyl-[acp]; Tetradecanoyl-[acp]; 3-Oxohexadecanoyl-[acp]; trans-Hexadec-2-enoyl-[acp]; Hexadecanoyl-[acp]; Octanoic acid; Tetradecanoic acid; (9Z)-Hexadecenoic acid; 3-Oxostearoyl-[acp]; (3R)-3-Hydroxyoctadecanoyl-[acyl-carrier protein]; (2E)-Octadecenoyl-[acp]; Hexadecenoyl-[acyl-carrier protein]; Long-chain acyl-[acyl-carrier protein]; n-7 Unsaturated acyl-[acyl-carrier protein]

Modules complete in this genome
  beta-Oxidation, acyl-CoA synthesis (M00086)
  Fatty acid biosynthesis, initiation (M00082)
  Fatty acid biosynthesis, elongation (M00083)

Related pathways
  Citrate cycle (TCA cycle); Glycerolipid metabolism; Glycerophospholipid metabolism; Pyruvate metabolism; Lipoic acid metabolism
